Integrin signaling - Serpula lacrymans
KEGG pathway sla04518
Organism: Serpula lacrymans (Eukaryotes > Fungi > Basidiomycetes > Agaricomycetes)
Projected from a reference pathway through KEGG orthologs, so not all of it need apply to this organism.
Only part of this genome's gene assignments is listed here.

Genes
  SERLADRAFT_474599: hypothetical protein [K03083; EC 2.7.11.26]
  SERLADRAFT_454720: hypothetical protein [K04392]
  SERLADRAFT_397220: hypothetical protein [K04393]
  TOR (SERLADRAFT_362618): phosphatidylinositol 3-kinase [K07203; EC 2.7.11.1]
